LPS lipid A biosynthesis in Novosphingobium sediminicola

Class: Bacterial outer membrane biogenesis. Proteins placed by automatic annotation (unreviewed entries).

Member: UDP-N-acetylglucosamine diphosphorylase (EC 2.7.7.23); glucosamine-1-phosphate N-acetyltransferase (EC 2.3.1.157). Genes: glmU (GGR38_003874, A0A7W6G9B9)
  N-acetyl-alpha-D-glucosamine 1-phosphate + UTP + H(+) = UDP-N-acetyl-alpha-D-glucosamine + diphosphate [RHEA:13509]
  alpha-D-glucosamine 1-phosphate + acetyl-CoA = N-acetyl-alpha-D-glucosamine 1-phosphate + CoA + H(+) [RHEA:13725]
